Organism: Comamonas antarctica. Proteins placed by automatic annotation (unreviewed entries).

Sub-pathway: prephenate from chorismate
Step 1 of 1: chorismate mutase (EC 5.4.99.5); prephenate dehydratase (EC 4.2.1.51). Genes: pheA (HUK68_07675, A0A6N1X1H1)
  chorismate = prephenate [RHEA:13897]
  prephenate + H(+) = 3-phenylpyruvate + CO2 + H2O [RHEA:21648]

Pathway: prephenate biosynthesis (metabolic intermediate biosynthesis) in Comamonas antarctica.
